EMBL GEMs Streptomyces varsoviensis NRRL ISP 5346: Cofactor and Prosthetic Group Biosynthesis
Organism: Streptomyces varsoviensis NRRL ISP 5346
132 reactions and 126 genes.
The model file names no subsystems; reactions are grouped by the subsystem or pathway that their identifiers have in BiGG, VMH, KEGG or MetaCyc, so a group may be only a fragment of its pathway.

1. 4-amino-4-deoxychorismate synthase, EC 2.6.1.85
   Chorismate + L-Glutamine → 4-amino-4-deoxychorismate + L-Glutamate  (cytosol)
   Genes: WP_030879557.1 and WP_030888688.1

2. 4-aminobenzoate synthase, EC 4.1.3.38
   4-amino-4-deoxychorismate → 4-Aminobenzoate + H+ + Pyruvate  (cytosol)

3. Dihydropteroate synthase, EC 2.5.1.15
   4-Aminobenzoate + 6-hydroxymethyl-dihydropterin pyrophosphate → Dihydropteroate + Diphosphate  (cytosol)
   Genes: WP_030878346.1 or WP_078644185.1

4. Dihydrofolate synthase, EC 6.3.2.17
   ATP + Dihydropteroate + L-Glutamate → ADP + 7,8-Dihydrofolate + H+ + Phosphate  (cytosol)
   Genes: WP_030879456.1 or WP_030890116.1

5. Dihydrofolate reductase, EC 1.5.1.3
   7,8-Dihydrofolate + H+ + NADPH ⇌ NADP+ + 5,6,7,8-Tetrahydrofolate  (cytosol)

6. 1-deoxy-D-xylulose 5-phosphate synthase, EC 2.2.1.7
   Glyceraldehyde 3-phosphate + H+ + Pyruvate → CO2 + 1-deoxy-D-xylulose 5-phosphate  (cytosol)
   Genes: WP_048832278.1

7. 1-deoxy-D-xylulose reductoisomerase, EC 1.1.1.267
   1-deoxy-D-xylulose 5-phosphate + H+ + NADPH → 2-C-methyl-D-erythritol 4-phosphate + NADP+  (cytosol)
   Genes: WP_030885109.1

8. 2-C-methyl-D-erythritol 4-phosphate cytidylyltransferase, EC 2.7.7.60
   2-C-methyl-D-erythritol 4-phosphate + CTP + H+ → 4-(cytidine 5'-diphospho)-2-C-methyl-D-erythritol + Diphosphate  (cytosol)
   Genes: WP_078644138.1

9. 4-(cytidine 5'-diphospho)-2-C-methyl-D-erythritol kinase, EC 2.7.1.148
   4-(cytidine 5'-diphospho)-2-C-methyl-D-erythritol + ATP → 2-phospho-4-(cytidine 5'-diphospho)-2-C-methyl-D-erythritol + ADP + H+  (cytosol)
   Genes: WP_048832864.1

10. 2-C-methyl-D-erythritol 2,4-cyclodiphosphate synthase, EC 4.6.1.12
   2-phospho-4-(cytidine 5'-diphospho)-2-C-methyl-D-erythritol → 2-C-methyl-D-erythritol 2,4-cyclodiphosphate + CMP  (cytosol)
   Genes: WP_030881287.1

11. 2C-methyl-D-erythritol 2,4 cyclodiphosphate dehydratase
   2-C-methyl-D-erythritol 2,4-cyclodiphosphate + NADH → 1-hydroxy-2-methyl-2-(E)-butenyl 4-diphosphate + H2O + NAD+  (cytosol)
   Genes: WP_030890159.1

12. 1-hydroxy-2-methyl-2-(E)-butenyl 4-diphosphate reductase (dmpp), EC 1.17.1.2
   H+ + 1-hydroxy-2-methyl-2-(E)-butenyl 4-diphosphate + NADH → Dimethylallyl diphosphate + H2O + NAD+  (cytosol)
   Genes: WP_030878023.1 or WP_030888093.1

13. Dimethylallyltranstransferase, EC 2.5.1.1
   Dimethylallyl diphosphate + Isopentenyl diphosphate → Geranyl diphosphate + Diphosphate  (cytosol)
   Genes: WP_030881928.1 or WP_037967599.1

14. Geranyltranstransferase, EC 2.5.1.10
   Geranyl diphosphate + Isopentenyl diphosphate → Farnesyl diphosphate + Diphosphate  (cytosol)
   Genes: WP_030881928.1 or WP_030891096.1 or WP_037967602.1

15. Heme O synthase, EC 2.5.1.-
   Farnesyl diphosphate + H2O + Protoheme → Heme O + Diphosphate  (cytosol)

16. Octaprenyl pyrophosphate synthase, EC 2.5.1.90
   Farnesyl diphosphate + 5 Isopentenyl diphosphate → All-trans-Octaprenyl diphosphate + 5 Diphosphate  (cytosol)
   Genes: WP_030883216.1

17. 1,4-dihydroxy-2-naphthoate octaprenyltransferase, EC 2.5.1.74
   1,4-Dihydroxy-2-naphthoate + H+ + All-trans-Octaprenyl diphosphate → 2-Demethylmenaquinol 8 + CO2 + Diphosphate  (cytosol)
   Genes: WP_030883294.1 and WP_030883296.1

18. S-adenosylmethione:2-demthylmenaquinole methyltransferase (menaquinone 8), EC 2.1.1.163
   2-Demethylmenaquinol 8 + S-Adenosyl-L-methionine → S-Adenosyl-L-homocysteine + H+ + Menaquinol 8  (cytosol)
   Genes: WP_030876493.1 or WP_030888096.1

19. Isopentenyl-diphosphate D-isomerase, EC 5.3.3.2
   Isopentenyl diphosphate ⇌ Dimethylallyl diphosphate  (cytosol)
   Genes: WP_030891068.1 or WP_030891684.1

20. 1-hydroxy-2-methyl-2-(E)-butenyl 4-diphosphate reductase (ipdp), EC 1.17.1.2
   H+ + 1-hydroxy-2-methyl-2-(E)-butenyl 4-diphosphate + NADH → H2O + Isopentenyl diphosphate + NAD+  (cytosol)
   Genes: WP_030878023.1 or WP_030888093.1

21. Pyridoxine 5'-phosphate synthase
   1-deoxy-D-xylulose 5-phosphate + NAD+ + O-Phospho-4-hydroxy-L-threonine → CO2 + H+ + 2 H2O + NADH + Pyridoxine 5'-phosphate + Phosphate  (cytosol)

22. Pyridoxine 5'-phosphate oxidase, EC 1.4.3.5
   O2 + Pyridoxine 5'-phosphate → Hydrogen peroxide + Pyridoxal 5'-phosphate  (cytosol)
   Genes: WP_030888291.1 or WP_078645448.1

23. Alanine transaminase
   L-Alanine + Pyridoxal 5'-phosphate → Pyridoxamine 5'-phosphate + Pyruvate  (cytosol)

24. Hypothetical enyme, EC 3.1.3.74
   H2O + Pyridoxamine 5'-phosphate → Phosphate + Pyridoxamine  (cytosol)
   Genes: WP_030875298.1

25. Pyridoxamine 5'-phosphate oxidase, EC 1.4.3.5
   H2O + O2 + Pyridoxamine 5'-phosphate → Hydrogen peroxide + Ammonium + Pyridoxal 5'-phosphate  (cytosol)
   Genes: WP_030888291.1 or WP_078645448.1

26. Pyridoxal 5-phosphate phosphatase, EC 3.1.3.74
   H2O + Pyridoxal 5'-phosphate → Phosphate + Pyridoxal  (cytosol)
   Genes: WP_030875298.1 or WP_030882339.1 or WP_030882419.1

27. Pyridoxal kinase, EC 2.7.1.35
   ATP + Pyridoxal → ADP + H+ + Pyridoxal 5'-phosphate  (cytosol)

28. Pyridoxine 5-phosphate phosphatase, EC 3.1.3.74
   H2O + Pyridoxine 5'-phosphate → Phosphate + Pyridoxine  (cytosol)
   Genes: WP_030875298.1

29. Thiazole phosphate synthesis
   ATP + L-Cysteine + 1-deoxy-D-xylulose 5-phosphate + L-Tyrosine → 4-Methyl-5-(2-phosphoethyl)-thiazole + L-Alanine + AMP + CO2 + H+ + H2O + Diphosphate + 4-Hydroxy-benzyl alcohol  (cytosol)
   Genes: WP_048832312.1 or WP_078644964.1

30. Thiamine-phosphate diphosphorylase, EC 2.5.1.3
   2-Methyl-4-amino-5-hydroxymethylpyrimidine diphosphate + 4-Methyl-5-(2-phosphoethyl)-thiazole + H+ → Diphosphate + Thiamin monophosphate  (cytosol)
   Genes: WP_030883620.1

31. Thiamine-phosphate kinase, EC 2.7.4.16
   ATP + Thiamin monophosphate → ADP + Thiamine diphosphate  (cytosol)
   Genes: WP_030884852.1

32. Acidphosphatase, EC 3.1.3.2
   2 H2O + Thiamine diphosphate → H+ + 2 Phosphate + Thiamin  (cytosol)
   Genes: WP_030874963.1

33. Thiamine kinase, EC 2.7.1.89
   ATP + Thiamin → ADP + H+ + Thiamin monophosphate  (cytosol)

34. Gamma-glutamylcysteine synthetase, EC 6.3.2.2
   ATP + L-Cysteine + L-Glutamate → ADP + Gamma-L-Glutamyl-L-cysteine + H+ + Phosphate  (cytosol)
   Genes: WP_030879952.1

35. Glutathione synthetase, EC 6.3.2.3
   ATP + Gamma-L-Glutamyl-L-cysteine + Glycine → ADP + Reduced glutathione + H+ + Phosphate  (cytosol)

36. Formaldehyde glutathione ligase (spontaneous), EC 4.4.1.22
   Formaldehyde + Reduced glutathione ⇌ Hydroxymethylglutathione  (cytosol)
   Genes: none (spontaneous)

37. Formaldehyde dehydrogenase, EC 1.1.1, 1.1.1.284
   Hydroxymethylglutathione + NAD+ ⇌ S-Formylglutathione + H+ + NADH  (cytosol)
   Genes: WP_030887575.1

38. S-Formylglutathione hydralase, EC 3.1.2.12
   S-Formylglutathione + H2O → Formate + Reduced glutathione + H+  (cytosol)

39. Glutathione oxidoreductase, EC 1.8.1.7
   Oxidized glutathione + H+ + NADPH ⇌ 2 Reduced glutathione + NADP+  (cytosol)

40. Glutamyl-tRNA synthetase, EC 6.1.1.24
   ATP + L-Glutamate + TRNA (Glu) → AMP + L-Glutamyl-tRNA(Glu) + Diphosphate  (cytosol)
   Genes: WP_078644204.1

41. Glutamyl-tRNA reductase, EC 1.2.1.70
   L-Glutamyl-tRNA(Glu) + H+ + NADPH → L-Glutamate 1-semialdehyde + NADP+ + TRNA (Glu)  (cytosol)
   Genes: WP_030883361.1

42. Glutamate-1-semialdehyde aminotransferase, EC 5.4.3.8
   L-Glutamate 1-semialdehyde ⇌ 5-Amino-4-oxopentanoate  (cytosol)
   Genes: WP_078644341.1

43. Porphobilinogen synthase, EC 4.2.1.24
   2 5-Amino-4-oxopentanoate → H+ + 2 H2O + Porphobilinogen  (cytosol)
   Genes: WP_030883355.1

44. Hydroxymethylbilane synthase, EC 4.3.1.8
   H2O + 4 Porphobilinogen → Hydroxymethylbilane + 4 Ammonium  (cytosol)
   Genes: WP_030883359.1

45. Uroporphyrinogen-III synthase, EC 4.2.1.75
   Hydroxymethylbilane → H2O + Uroporphyrinogen III  (cytosol)
   Genes: WP_030875024.1 or WP_030883357.1

46. Uroporphyrinogen methyltransferase, EC 2.1.1.107
   2 S-Adenosyl-L-methionine + Uroporphyrinogen III → 2 S-Adenosyl-L-homocysteine + Dihydrosirohydrochlorin + H+  (cytosol)
   Genes: WP_030875024.1 or WP_030879543.1

47. Sirohydrochlorin dehydrogenase (NAD), EC 1.3.1.76
   Dihydrosirohydrochlorin + NAD+ → H+ + NADH + Sirohydrochlorin  (cytosol)
   Genes: WP_030879543.1

48. Sirohydrochlorin ferrochelatase, EC 4.99.1.4
   Fe2+ + Sirohydrochlorin → 3 H+ + Siroheme  (cytosol)
   Genes: WP_030879543.1

49. SHCHD3
   Dihydrosirohydrochlorin + NAD+ → H+ + NADH + Sirohydrochlorin 2  (cytosol)
   Genes: WP_030879543.1

50. Uroporphyrinogen decarboxylase (uroporphyrinogen III), EC 4.1.1.37
   4 H+ + Uroporphyrinogen III → 4 CO2 + Coproporphyrinogen III  (cytosol)
   Genes: WP_030886532.1

51. Coproporphyrinogen oxidase (O2 required), EC 1.3.3.3
   Coproporphyrinogen III + 2 H+ + O2 → 2 CO2 + 2 H2O + Protoporphyrinogen IX  (cytosol)
   Genes: WP_030876780.1 or WP_030890235.1

52. Protoporphyrinogen oxidase (aerobic), EC 1.3.3.4
   1.5 O2 + Protoporphyrinogen IX → 3 H2O + Protoporphyrin  (cytosol)
   Genes: WP_030893275.1 or WP_037966043.1 or WP_063763848.1

53. Ferrochelatase, EC 4.99.1.1
   Fe2+ + Protoporphyrin → 2 H+ + Protoheme  (cytosol)
   Genes: WP_030884321.1

54. Protoporphyrinogen oxidase (anaerobic), EC 1.3.3.4
   3 Fumarate + Protoporphyrinogen IX → Protoporphyrin + 3 Succinate  (cytosol)
   Genes: WP_063763848.1

55. Oxygen Independent coproporphyrinogen-III oxidase, EC 1.3.99.22
   2 S-Adenosyl-L-methionine + Coproporphyrinogen III → 2 CO2 + 2 5'-Deoxyadenosine + 2 L-Methionine + Protoporphyrinogen IX  (cytosol)
   Genes: WP_030890235.1

56. 5'-deoxyadenosine nuclosidase
   5'-Deoxyadenosine + H2O → 5'-deoxyribose + Adenine  (cytosol)

57. O-Phospho-4-hydroxy-L-threonine:2-oxoglutarate aminotransferase, EC 2.6.1.52
   L-Glutamate + 2-Oxo-3-hydroxy-4-phosphobutanoate ⇌ 2-Oxoglutarate + O-Phospho-4-hydroxy-L-threonine  (cytosol)
   Genes: WP_030880980.1

58. 2-succinyl-5-enolpyruvyl-6-hydroxy-3-cyclohexene-1-carboxylate synthase, EC 2.2.1.9
   2-Oxoglutarate + H+ + Isochorismate → 2-succinyl-5-enolpyruvyl-6-hydroxy-3-cyclohexene-1-carboxylate + CO2  (cytosol)

59. 2-succinyl-6-hydroxy-2,4-cyclohexadiene 1-carboxylate synthase, EC 4.2.99.20
   2-succinyl-5-enolpyruvyl-6-hydroxy-3-cyclohexene-1-carboxylate → 2-Succinyl-6-hydroxy-2,4-cyclohexadiene-1-carboxylate + Pyruvate  (cytosol)
   Genes: WP_048831925.1

60. O-succinylbenzoate-CoA synthase, EC 4.2.1.113
   2-Succinyl-6-hydroxy-2,4-cyclohexadiene-1-carboxylate → H2O + O-Succinylbenzoate  (cytosol)
   Genes: WP_030881663.1

61. O-succinylbenzoate-CoA ligase, EC 6.2.1.26
   ATP + CoA + O-Succinylbenzoate → AMP + Diphosphate + O-Succinylbenzoyl-CoA  (cytosol)
   Genes: WP_030877707.1

62. 4-Hydroxy-L-threonine synthase, EC 4.2.3.1
   H2O + O-Phospho-4-hydroxy-L-threonine → 4-Hydroxy-L-threonine + Phosphate  (cytosol)
   Genes: WP_030889637.1 or WP_048832117.1

63. 4-Hydroxy-L-threonine kinase, EC 2.7.1
   4-Hydroxy-L-threonine + ATP → ADP + H+ + O-Phospho-4-hydroxy-L-threonine  (cytosol)

64. S-adenosylmethione:2-demethylmenaquinone methyltransferase
   2-Demethylmenaquinone 8 + S-Adenosyl-L-methionine → S-Adenosyl-L-homocysteine + H+ + Menaquinone 8  (cytosol)
   Genes: WP_030888096.1

65. 4-amino-2-methyl-5-phosphomethylpyrimidine synthetase
   5-amino-1-(5-phospho-D-ribosyl)imidazole + H2O → 4-Amino-2-methyl-5-phosphomethylpyrimidine + 2 Formate + 4 H+  (cytosol)
   Genes: WP_030882303.1

66. Phosphomethylpyrimidine kinase, EC 2.7.4.7
   4-Amino-2-methyl-5-phosphomethylpyrimidine + ATP → 2-Methyl-4-amino-5-hydroxymethylpyrimidine diphosphate + ADP  (cytosol)
   Genes: WP_030884854.1

67. 4-amino-2-methyl-5-phosphomethylpyrimidine synthetase
   5-amino-1-(5-phospho-D-ribosyl)imidazole + H2O + NAD+ → 4-Amino-2-methyl-5-phosphomethylpyrimidine + 2 Formate + 3 H+ + NADH  (cytosol)
   Genes: WP_030882303.1

68. Aspartate 1-decarboxylase, EC 4.1.1.15
   L-Aspartate + H+ → Beta-Alanine + CO2  (cytosol)
   Genes: WP_030890505.1 or WP_078645816.1

69. Pantothenate synthase, EC 6.3.2.1
   Beta-Alanine + ATP + (R)-Pantoate → AMP + H+ + (R)-Pantothenate + Diphosphate  (cytosol)
   Genes: WP_030880468.1 or WP_030886848.1

70. Pantothenate kinase, EC 2.7.1.33
   ATP + (R)-Pantothenate → D-4'-Phosphopantothenate + ADP + H+  (cytosol)
   Genes: WP_030880461.1 or WP_030890656.1

71. Phosphopantothenate-cysteine ligase, EC 6.3.2.5
   D-4'-Phosphopantothenate + CTP + L-Cysteine → N-((R)-4-Phosphopantothenoyl)-L-cysteine + CMP + H+ + Diphosphate  (cytosol)
   Genes: WP_030879744.1 or WP_030891185.1

72. Phosphopantothenoylcysteine decarboxylase, EC 4.1.1.36
   N-((R)-4-Phosphopantothenoyl)-L-cysteine + H+ → CO2 + Pantetheine 4'-phosphate  (cytosol)
   Genes: WP_030879744.1 or WP_030891185.1

73. Pantetheine-phosphate adenylyltransferase, EC 2.7.7.3
   ATP + H+ + Pantetheine 4'-phosphate → Dephospho-CoA + Diphosphate  (cytosol)
   Genes: WP_030884865.1

74. Dephospho-CoA kinase, EC 2.7.1.24
   ATP + Dephospho-CoA → ADP + CoA + H+  (cytosol)
   Genes: WP_030888088.1

75. L-aspartate oxidase, EC 1.5.99
   L-Aspartate + Fumarate → H+ + Iminoaspartate + Succinate  (cytosol)
   Genes: WP_030880465.1

76. Quinolinate synthase, EC 2.5.1.72
   Dihydroxyacetone phosphate + Iminoaspartate → 2 H2O + Phosphate + Quinolinate  (cytosol)
   Genes: WP_030883786.1

77. Nicotinate-nucleotide diphosphorylase (carboxylating), EC 2.4.2.19
   2 H+ + 5-Phospho-alpha-D-ribose 1-diphosphate + Quinolinate → CO2 + Nicotinate D-ribonucleotide + Diphosphate  (cytosol)
   Genes: WP_078644176.1

78. Biotin synthase, EC 2.8.1.6
   Dethiobiotin + 2 Sulfur ⇌ Biotin + Hydrogen sulfide  (cytosol)
   Genes: WP_030874291.1

79. Cobinamide adenyltransferase, EC 2.5.1.17
   ATP + Cobinamide + H+ ⇌ Adenosyl cobinamide + Inorganic triphosphate  (cytosol)
   Genes: WP_030889321.1

80. Cob(I)alamin adenosyltransferase, EC 2.5.1.17
   ATP + Cob(I)alamin + H+ ⇌ Adenosylcobalamin + Inorganic triphosphate  (cytosol)
   Genes: WP_030889321.1

81. Cobinamide adenyltransferase
   ATP + Cobinamide + H2O → Adenosyl cobinamide + Phosphate + Diphosphate  (cytosol)

82. Cob(I)alamin adenosyltransferase, EC 2.5.1.17
   ATP + Cob(I)alamin + H2O → Adenosylcobalamin + Phosphate + Diphosphate  (cytosol)

83. 3,4-Dihydroxy-2-butanone-4-phosphate synthase, EC 4.1.99.12
   D-Ribulose 5-phosphate → 3,4-dihydroxy-2-butanone 4-phosphate + Formate + H+  (cytosol)

84. Riboflavin synthase, EC 2.5.1.78
   4-(1-D-Ribitylamino)-5-aminouracil + 3,4-dihydroxy-2-butanone 4-phosphate → 6,7-Dimethyl-8-(1-D-ribityl)lumazine + 2 H2O + Phosphate  (cytosol)
   Genes: WP_030881547.1 and WP_030881556.1

85. Riboflavin synthase, EC 2.5.1.9
   2 6,7-Dimethyl-8-(1-D-ribityl)lumazine → 4-(1-D-Ribitylamino)-5-aminouracil + Riboflavin  (cytosol)
   Genes: WP_030881547.1 and WP_030881556.1

86. Riboflavin kinase, EC 2.7.1.26
   ATP + Riboflavin → ADP + FMN + H+  (cytosol)
   Genes: WP_030879160.1 or WP_078645685.1

87. FMN adenylyltransferase, EC 2.7.7.2
   ATP + FMN + H+ → FAD + Diphosphate  (cytosol)
   Genes: WP_078645685.1

88. FMN reductase, EC 1.5.1.42
   FMN + H+ + NADH → Reduced FMN + NAD+  (cytosol)
   Genes: WP_030880962.1 or WP_030881440.1

89. FMN reductase, EC 1.5.1.39
   FMN + H+ + NADPH → Reduced FMN + NADP+  (cytosol)
   Genes: WP_030881440.1

90. Erythrose 4-phosphate dehydrogenase, EC 1.2.1.72
   D-Erythrose 4-phosphate + H2O + NAD+ ⇌ 4-Phospho-D-erythronate + 2 H+ + NADH  (cytosol)
   Genes: WP_030874626.1

91. Erythronate 4-phosphate (4per) dehydrogenase, EC 1.1.1.290
   4-Phospho-D-erythronate + NAD+ ⇌ H+ + NADH + 2-Oxo-3-hydroxy-4-phosphobutanoate  (cytosol)

92. FAD reductase, EC 1.5.1.45
   FAD + H+ + NADH → FADH2 + NAD+  (cytosol)
   Genes: WP_030881956.1

93. GDP diphosphokinase, EC 2.7.6.5
   ATP + GDP → AMP + H+ + Guanosine 3',5'-bis(diphosphate)  (cytosol)
   Genes: WP_030880718.1

94. Guanosine-3',5'-bis(diphosphate) 3'-diphosphatase, EC 3.1.7.2
   H2O + Guanosine 3',5'-bis(diphosphate) → GDP + Diphosphate  (cytosol)
   Genes: WP_030880718.1 or WP_048833099.1

95. Glutathione hydralase (periplasmic), EC 3.4.19, 3.4.19.13
   Reduced glutathione + H2O → Cys-Gly + L-Glutamate  (periplasm)
   Genes: WP_030886237.1

96. GTP cyclohydrolase I, EC 3.5.4.16
   GTP + H2O → 2-Amino-4-hydroxy-6-(erythro-1,2,3-trihydroxypropyl)dihydropteridine triphosphate + Formate + H+  (cytosol)
   Genes: WP_030880518.1 or WP_030882005.1 or WP_063764036.1

97. Dihydroneopterin triphosphate pyrophosphatase, EC 3.6.1.67
   2-Amino-4-hydroxy-6-(erythro-1,2,3-trihydroxypropyl)dihydropteridine triphosphate + H2O → Dihydroneopterin monophosphate + H+ + Diphosphate  (cytosol)
   Genes: WP_030883003.1 or WP_030892556.1 or WP_048832188.1 or WP_051776257.1 or WP_078645339.1

98. Dihydroneopterin monophosphate dephosphorylase, EC 3.6.1.-
   Dihydroneopterin monophosphate + H2O → Dihydroneopterin + Phosphate  (cytosol)
   Genes: WP_030880855.1 or WP_078645339.1

99. Dihydroneopterin aldolase reversible, EC 4.1.2.25
   Dihydroneopterin ⇌ 6-hydroxymethyl dihydropterin + Glycolaldehyde  (cytosol)
   Genes: WP_078644182.1

100. 6-hydroxymethyl-dihydropterin pyrophosphokinase, EC 2.7.6.3
   6-hydroxymethyl dihydropterin + ATP → 6-hydroxymethyl-dihydropterin pyrophosphate + AMP + H+  (cytosol)
   Genes: WP_030880509.1

101. GTP cyclohydrolase II (25drapp), EC 3.5.4.25
   GTP + 3 H2O → 2,5-Diamino-6-(ribosylamino)-4-(3H)-pyrimidinone 5'-phosphate + Formate + 2 H+ + Diphosphate  (cytosol)

102. Diaminohydroxyphosphoribosylaminopryrimidine deaminase (25drapp), EC 3.5.4.26
   2,5-Diamino-6-(ribosylamino)-4-(3H)-pyrimidinone 5'-phosphate + H+ + H2O → 5-Amino-6-(5'-phosphoribosylamino)uracil + Ammonium  (cytosol)
   Genes: WP_048831441.1

103. 5-amino-6-(5-phosphoribosylamino)uracil reductase, EC 1.1.1.193
   5-Amino-6-(5'-phosphoribosylamino)uracil + H+ + NADPH → 5-Amino-6-(5'-phosphoribitylamino)uracil + NADP+  (cytosol)
   Genes: WP_030887737.1 or WP_048831441.1

104. Pyrimidine phosphatase, EC 3.1.3.-
   5-Amino-6-(5'-phosphoribitylamino)uracil + H2O → 4-(1-D-Ribitylamino)-5-aminouracil + Phosphate  (cytosol)

105. GTP diphosphokinase, EC 2.7.6.5
   ATP + GTP → AMP + Guanosine 3'-diphosphate 5'-triphosphate + H+  (cytosol)
   Genes: WP_030879655.1 or WP_030880718.1

106. Guanosine 3'-diphosphate 5'-triphosphate 3'-diphosphatase, EC 3.1.7.2
   Guanosine 3'-diphosphate 5'-triphosphate + H2O → GTP + Diphosphate  (cytosol)
   Genes: WP_030880718.1 or WP_048833099.1

107. Hydroxymethylpyrimidine kinase (ATP), EC 2.7.1.49
   4-Amino-5-hydroxymethyl-2-methylpyrimidine + ATP → 4-Amino-2-methyl-5-phosphomethylpyrimidine + ADP + H+  (cytosol)
   Genes: WP_030884854.1

108. Isochorismate synthase, EC 5.4.4.2
   Chorismate ⇌ Isochorismate  (cytosol)
   Genes: WP_037963232.1

109. Isochorismatase, EC 3.3.2.1
   H2O + Isochorismate → 2,3-Dihydro-2,3-dihydroxybenzoate + Pyruvate  (cytosol)
   Genes: WP_030877346.1 or WP_030886618.1 or WP_030891960.1

110. 2,3-dihydro-2,3-dihydroxybenzoate dehydrogenase, EC 1.3.1.28
   2,3-Dihydro-2,3-dihydroxybenzoate + NAD+ ⇌ 2,3-Dihydroxybenzoate + H+ + NADH  (cytosol)
   Genes: WP_030876699.1 or WP_030883111.1 or WP_030891962.1

111. 2,3-dihydroxybenzoate adenylate synthase, EC 2.7.7.58
   2,3-Dihydroxybenzoate + ATP + H+ → (2,3-Dihydroxybenzoyl)adenylate + Diphosphate  (cytosol)
   Genes: WP_048832063.1

112. Enterochelin synthase
   3 (2,3-Dihydroxybenzoyl)adenylate + 3 L-seryl-AMP → 6 AMP + Enterochelin + 9 H+  (cytosol)
   Genes: WP_030875391.1

113. Lipoyl(octanoyl) transferase
   H+ + Octanoyl-ACP (n-C8:0ACP) → Acyl carrier protein + Octanoate (protein bound)  (cytosol)
   Genes: WP_030875767.1

114. Lipoate synthase
   [4Fe-4S] iron-sulfur cluster + 2 S-Adenosyl-L-methionine + H+ + NAD+ + Octanoate (protein bound) → [2Fe-2S] iron-sulfur cluster + 2 5'-Deoxyadenosine + 2 Fe2+ + Lipoate (protein bound) + 2 L-Methionine + NADH  (cytosol)
   Genes: WP_030875769.1

115. Biotin synthase
   [2Fe-2S] iron-sulfur cluster + S-Adenosyl-L-methionine + Dethiobiotin → [2Fe-1S] desulfurated iron-sulfur cluster + Biotin + 5'-Deoxyadenosine + H+ + L-Methionine  (cytosol)

116. ISC [2Fe-2S] regeneration
   [2Fe-1S] desulfurated iron-sulfur cluster + IscS with bound sulfur + IscU scaffold protein → 4 H+ + IscS sulfur acceptor protein + IscU with bound [2Fe-2S] cluster  (cytosol)
   Genes: WP_030884533.1 and WP_048833143.1

117. ISC Cysteine desulfuration
   L-Cysteine + IscS sulfur acceptor protein → L-Alanine + IscS with bound sulfur  (cytosol)
   Genes: WP_030884533.1

118. ISC [2Fe-2S] Synthesis II
   FADH2 + 2 Fe2+ + 2 IscS with bound sulfur + IscU with bound [2Fe-2S] cluster → FAD + 6 H+ + 2 IscS sulfur acceptor protein + IscU with two bound [2Fe-2S] clusters  (cytosol)
   Genes: WP_030884533.1 and WP_048833143.1

119. ISC [4Fe-4S] Reduction
   FADH2 + 2 H+ + IscU with two bound [2Fe-2S] clusters → FAD + IscU with bound [4Fe-4S] cluster  (cytosol)
   Genes: WP_048833143.1 or (WP_030884533.1 and WP_048833143.1)

120. ISC [4Fe-4S] Transfer
   4 H+ + IscU with bound [4Fe-4S] cluster → [4Fe-4S] iron-sulfur cluster + IscU scaffold protein  (cytosol)
   Genes: (WP_030884533.1 and WP_048833143.1) or (WP_048832721.1 and WP_048833143.1)

121. ISC [2Fe-2S] Transfer
   4 H+ + IscU with bound [2Fe-2S] cluster → [2Fe-2S] iron-sulfur cluster + IscU scaffold protein  (cytosol)
   Genes: (WP_030884533.1 and WP_048833143.1) or (WP_048832721.1 and WP_048833143.1)

122. 3-methyl-2-oxobutanoate hydroxymethyltransferase, EC 2.1.2.11
   3-Methyl-2-oxobutanoate + H2O + 5,10-Methylenetetrahydrofolate → 2-Dehydropantoate + 5,6,7,8-Tetrahydrofolate  (cytosol)
   Genes: WP_030875890.1

123. 2-dehydropantoate 2-reductase, EC 1.1.1.169
   2-Dehydropantoate + H+ + NADPH → NADP+ + (R)-Pantoate  (cytosol)
   Genes: WP_048831993.1

124. NAD diphosphatase, EC 3.6.1.9
   H2O + NAD+ → AMP + 2 H+ + NMN  (cytosol)
   Genes: WP_030878484.1 or WP_030884608.1

125. NMN nucleosidase, EC 3.2.2.14
   H2O + NMN → H+ + Nicotinamide + Alpha-D-Ribose 5-phosphate  (cytosol)

126. Nicotinamidase, EC 3.5.1.19
   H2O + Nicotinamide → Nicotinate + Ammonium  (cytosol)
   Genes: WP_030875153.1 or WP_030889342.1

127. NAD kinase, EC 2.7.1.23
   ATP + NAD+ → ADP + H+ + NADP+  (cytosol)
   Genes: WP_030886887.1

128. NAD synthase (nh3), EC 6.3.1.5
   ATP + Deamino-NAD+ + Ammonium → AMP + H+ + NAD+ + Diphosphate  (cytosol)
   Genes: WP_030875869.1

129. Nmn hydrolysis, EC 3.1.3.5
   H2O + NMN → Phosphate + N Ribosylnicotinamide C11H15N2O5  (extracellular space)
   Genes: WP_030882003.1

130. Octanoate non-lipoylated apo domain ligase
   ATP + H+ + Octanoate (n-C8:0) → AMP + Octanoate (protein bound) + Diphosphate  (cytosol)
   Genes: WP_030877687.1

131. Ribosylnicotinamide kinase, EC 2.7.1.22
   ATP + N Ribosylnicotinamide C11H15N2O5 → ADP + H+ + NMN  (cytosol)
   Genes: WP_030886002.1

132. (L-seryl)adenylate synthase
   ATP + H+ + L-Serine ⇌ Diphosphate + L-seryl-AMP  (cytosol)
   Genes: WP_078645629.1

Genes: WP_030889637.1, WP_048832117.1, WP_030879557.1, WP_030888688.1, WP_030876493.1, WP_030888096.1, WP_030882303.1, WP_030887737.1, WP_048831441.1, WP_030890505.1, WP_078645816.1, WP_030880465.1, WP_030874291.1, WP_030889321.1, WP_048832864.1, WP_030876780.1, WP_030890235.1, WP_030876699.1, WP_030883111.1, WP_030891962.1, WP_048832063.1, WP_030879456.1, WP_030890116.1, WP_030883294.1, WP_030883296.1, WP_078644182.1, WP_030878346.1, WP_078644185.1, WP_030881928.1, WP_037967599.1, WP_030878023.1, WP_030888093.1, WP_030880855.1, WP_078645339.1, WP_030883003.1, WP_030892556.1, WP_048832188.1, WP_051776257.1, WP_030888088.1, WP_048831993.1, WP_030885109.1, WP_048832278.1, WP_030874626.1, WP_030875391.1, WP_030881956.1, WP_030887575.1, WP_030884321.1, WP_078645685.1, WP_030880962.1, WP_030881440.1, WP_078644341.1, WP_030880718.1, WP_048833099.1, WP_030879952.1, WP_030883361.1, WP_078644204.1, WP_030891096.1, WP_037967602.1, WP_030886237.1, WP_030880518.1, WP_030882005.1, WP_063764036.1, WP_030879655.1, WP_030883359.1, WP_030884854.1, WP_030880509.1, WP_030875298.1, WP_030884533.1, WP_048833143.1, WP_048832721.1, WP_037963232.1, WP_030877346.1, WP_030886618.1, WP_030891960.1, WP_030891068.1, WP_030891684.1, WP_030875767.1, WP_030875769.1, WP_030890159.1, WP_030881287.1, WP_078644138.1, WP_030875890.1, WP_030878484.1, WP_030884608.1, WP_030886887.1, WP_030875869.1, WP_030882003.1, WP_030875153.1, WP_030889342.1, WP_078644176.1, WP_030883216.1, WP_030877687.1, WP_030880980.1, WP_030880468.1, WP_030886848.1, WP_030888291.1, WP_078645448.1, WP_030880461.1, WP_030890656.1, WP_030883355.1, WP_030879744.1, WP_030891185.1, WP_030893275.1, WP_037966043.1, WP_063763848.1, WP_030884865.1, WP_030882339.1, WP_030882419.1, WP_030883786.1, WP_030879160.1, WP_030881547.1, WP_030881556.1, WP_030886002.1, WP_078645629.1, WP_048831925.1, WP_030879543.1, WP_030877707.1, WP_030881663.1, WP_030874963.1, WP_048832312.1, WP_078644964.1, WP_030884852.1, WP_030883620.1, WP_030875024.1, WP_030883357.1, WP_030886532.1